Enterobactin biosynthesis in Salinihabitans flavidus

Class: Siderophore biosynthesis. Proteins placed by automatic annotation (unreviewed entries).

Member. Genes: SAMN04490248_10730 (A0A1H8QTF1)
  apo-[peptidyl-carrier protein] + CoA = holo-[peptidyl-carrier protein] + adenosine 3',5'-bisphosphate + H(+) [RHEA:46228]
  apo-[aryl-carrier protein] + CoA = holo-[aryl-carrier protein] + adenosine 3',5'-bisphosphate + H(+) [RHEA:48404]
